Aminosugar metabolism in Escherichia coli ERR2221221
Subsystem of AGORA2 Escherichia coli ERR2221221, a genome-scale metabolic model of Escherichia coli ERR2221221, version 2.01. It holds 14 reactions and 14 genes.

reaction | equation | compartment | EC | gene rule | PMID
ACNML: N-Acetylneuraminate lyase | N-acetylneuraminate => N-acetyl-D-mannosamine + Pyruvate | cytosol | 4.1.3.3 | ERR2221221.contigs.RAST.CDS.3182 | -
AMANK: N-Acetyl-D-Mannosamine Kinase | N-acetyl-D-mannosamine + ATP => N-acetyl-D-mannosamine 6-phosphate(2-) + ADP + H+ | cytosol | 2.7.1.60 | ERR2221221.contigs.RAST.CDS.3185 | -
AMANAPEr: N-acetylmannosamine 6-phosphate epimerase | N-acetyl-D-mannosamine 6-phosphate(2-) <=> N-acetyl-D-glucosamine 6-phosphate(2-) | cytosol | 5.1.3.9 | ERR2221221.contigs.RAST.CDS.3184 | -
AGDC: N-Acetylglucosamine-6-Phosphate Deacetylase | N-acetyl-D-glucosamine 6-phosphate(2-) + H2O => Acetate + D-Glucosamine 6-phosphate | cytosol | 3.5.1.25 | ERR2221221.contigs.RAST.CDS.3615 | -
G6PDA: Glucosamine-6-Phosphate Deaminase | D-Glucosamine 6-phosphate + H2O => D-Fructose 6-phosphate + Ammonium | cytosol | 3.5.99.6 | ERR2221221.contigs.RAST.CDS.3614 | -
GF6PTA: Glutamine-Fructose-6-Phosphate Transaminase | D-Fructose 6-phosphate + L-glutamine => D-Glucosamine 6-phosphate + L-glutamate | cytosol | 2.6.1.16 | ERR2221221.contigs.RAST.CDS.771 | -
UAG2EMA: UDP-N-acetyl-D-glucosamine 2-epimerase (Hydrolysis) | H2O + UDP-N-acetyl-alpha-D-glucosamine(2-) <=> N-acetyl-D-mannosamine + H+ + UDP | cytosol | 3.2.1.183, 5.1.3.14, 5.1.3.7 | ERR2221221.contigs.RAST.CDS.1174 | -
UAGDP: UDP-N-Acetylglucosamine Diphosphorylase | N-Acetyl-D-glucosamine 1-phosphate + H+ + UTP => Diphosphate + UDP-N-acetyl-alpha-D-glucosamine(2-) | cytosol | 2.7.7.23 | ERR2221221.contigs.RAST.CDS.770 and ERR2221221.contigs.RAST.CDS.770 | -
UAG2E: UDP-N-acetylglucosamine 2-epimerase | UDP-N-acetyl-alpha-D-glucosamine(2-) <=> UDP-N-acetyl-D-mannosamine | cytosol | 5.1.3.14 | ERR2221221.contigs.RAST.CDS.1174 | -
UACMAMAT: beta-1,4-N-acetylmannosaminyltransferase | UDP-N-acetyl-D-mannosamine + Undecaprenyl diphospho N-acetyl-glucosamine <=> N-Acetyl-beta-D-mannosaminyl-1,4-N-acetyl-D- glucosaminyldiphosphoundecaprenol + H+ + UDP | cytosol | 2.4.1.187 | ERR2221221.contigs.RAST.CDS.4413 | -
UACMAMO: UDP-N-acetyl-D-mannosamine oxidoreductase | H2O + 2 NAD+ + UDP-N-acetyl-D-mannosamine => 3 H+ + 2 NADH + UDP-N-acetyl-D-mannosaminouronate | cytosol | 1.1.1.336 | ERR2221221.contigs.RAST.CDS.1173 | -
UAG4E: UDP-N-Acetylglucosamine 4-Epimerase | UDP-N-acetyl-alpha-D-glucosamine(2-) <=> UDP-N-acetyl-D-galactosamine(2-) | cytosol | 5.1.3.7 | ERR2221221.contigs.RAST.CDS.1692 or (ERR2221221.contigs.RAST.CDS.1692 or ERR2221221.contigs.RAST.CDS.3457) | -
UAGAAT: UDP-N-acetylglucosamine acyltransferase | (R)-3-Hydroxytetradecanoyl-[acyl-carrier protein] + UDP-N-acetyl-alpha-D-glucosamine(2-) <=> acyl carrier protein + UDP-3-O-(3-hydroxytetradecanoyl)-N-acetylglucosamine | cytosol | 2.3.1.129 | ERR2221221.contigs.RAST.CDS.1982 | -
UAGCVT_r: UDP-N-acetylglucosamine 1-carboxyvinyltransferase (EC 2.5.1.7) | Phosphoenolpyruvate + UDP-N-acetyl-alpha-D-glucosamine(2-) <=> phosphate + UDP-N-acetyl-3-O-(1-carboxyvinyl)-D-glucosamine | cytosol | 2.5.1.7 | ERR2221221.contigs.RAST.CDS.3212 | -